Glycerol degradation via glycerol kinase pathway in Anaerobutyricum hallii

Class: Polyol metabolism. Proteins placed by automatic annotation (unreviewed entries).

Sub-pathway: sn-glycerol 3-phosphate from glycerol
Step 1 of 1: glycerol kinase (EC 2.7.1.30). Genes: glpK (DW833_07780, A0A173RTP9), glpK (EHLA_0235, A0A285PMZ8), glpK (DW833_11750, A0A374NHR3)
  glycerol + ATP = sn-glycerol 3-phosphate + ADP + H(+) [RHEA:21644]
